Organism: Natrialba aegyptia DSM 13077. Proteins placed by automatic annotation (unreviewed entries).

Member: geranylgeranylglycerol-phosphate geranylgeranyltransferase (EC 2.5.1.42). Genes: ubiA (C480_02618, M0BEY1)
  sn-3-O-(geranylgeranyl)glycerol 1-phosphate + (2E,6E,10E)-geranylgeranyl diphosphate = 2,3-bis-O-(geranylgeranyl)-sn-glycerol 1-phosphate + diphosphate [RHEA:18109]
Member: sn-glycerol-1-phosphate dehydrogenase (EC 1.1.1.261). Genes: egsA (C480_04881, M0BA46)
  sn-glycerol 1-phosphate + NADP(+) = dihydroxyacetone phosphate + NADPH + H(+) [RHEA:21416]
  sn-glycerol 1-phosphate + NAD(+) = dihydroxyacetone phosphate + NADH + H(+) [RHEA:21412]
Member: phosphoglycerol geranylgeranyltransferase (EC 2.5.1.41). Genes: C480_13921 (M0B1G9)
  sn-glycerol 1-phosphate + (2E,6E,10E)-geranylgeranyl diphosphate = sn-3-O-(geranylgeranyl)glycerol 1-phosphate + diphosphate [RHEA:23404]
Member: CDP-2,3-bis-(O-geranylgeranyl)-sn-glycerol synthase (EC 2.7.7.67). Genes: carS (C480_13531, M0B4I5)
  2,3-bis-O-(geranylgeranyl)-sn-glycerol 1-phosphate + CTP + H(+) = CDP-2,3-bis-O-(geranylgeranyl)-sn-glycerol + diphosphate [RHEA:25690]

Pathway: glycerophospholipid metabolism (membrane lipid metabolism) in Natrialba aegyptia DSM 13077.
